Amino Acid Metabolism in Thermonema rossianum DSM 10300
Subsystem of EMBL GEMs Thermonema rossianum DSM 10300, a genome-scale metabolic model of Thermonema rossianum DSM 10300. It holds 5 reactions and 3 genes.
The model file names no subsystems; reactions are grouped by the subsystem or pathway that their identifiers have in BiGG, VMH, KEGG or MetaCyc, so a group may be only a fragment of its pathway.

- L-Alanine + H2O + NAD+ -> H+ + NADH + Ammonium + Pyruvate in the cytosol. L-alanine dehydrogenase (EC 1.4.1.1), encoded by WP_038032159.1.
- ATP + CoA + Indole 3 acetate -> AMP + Diphosphate + S-2-(indol-3-yl)acetyl-CoA in the cytosol. Phenylacetate-CoA ligase (indoleacetate), no gene assigned.
- L-Glutamate 5-semialdehyde + H2O + NAD+ -> L-Glutamate + 2 H+ + NADH in the cytosol. PUTA3 (EC 1.2.1.88), encoded by WP_038031517.1.
- N2-Acetyl-L-ornithine + L-Glutamate <-> N-Acetyl-L-glutamate + Ornithine in the cytosol. Ornithine transacetylase (EC 2.3.1.35), encoded by WP_038028993.1.
- L-Homoserine + O-Phospho-L-serine -> O-Phospho-L-homoserine + L-Serine in the cytosol. Phosphoserine:homoserine phosphotransferase, no gene assigned.